Galactose metabolism in Endozoicomonas elysicola

Class: Carbohydrate metabolism. Proteins placed by automatic annotation (unreviewed entries).

Member: galactokinase (EC 2.7.1.6). Genes: galK (GV64_17065, A0A081KDI3)
  alpha-D-galactose + ATP = alpha-D-galactose 1-phosphate + ADP + H(+) [RHEA:13553]
Member: UDP-glucose--hexose-1-phosphate uridylyltransferase (EC 2.7.7.12). Genes: GV64_17060 (A0A081KDI2)
  alpha-D-galactose 1-phosphate + UDP-alpha-D-glucose = alpha-D-glucose 1-phosphate + UDP-alpha-D-galactose [RHEA:13989]
Member: UDP-glucose 4-epimerase (EC 5.1.3.2). Genes: GV64_17055 (A0A081KDI1), GV64_22710 (A0A081KG67)
  UDP-alpha-D-glucose = UDP-alpha-D-galactose [RHEA:22168]
